1805478.3 (emmamglass/ProbioticsAndWomensHealth): Fluorobenzoate degradation
Organism: Olsenella timonensis
3 reactions and 2 genes.
The model file names no subsystems; reactions are grouped by the subsystem or pathway that their identifiers have in BiGG, VMH, KEGG or MetaCyc, so a group may be only a fragment of its pathway.
Identifiers like btrm:SAMEA390648702879 are KEGG genes, often of other species, which seem to stand in for this genome's matching genes.

reaction | equation | compartment | EC | gene rule | PMID
rxn07904_c: 4-fluoromuconolactone lyase (decyclizing) | 4-Fluoromuconolactone => 3-Fluoro-cis,cis-muconate + H+ | cytosol | 5.5.1.1 | btrm:SAMEA390648702879 | -
rxn07908_c: 5-fluoromuconolactone lactonohydrolase | 5-Fluoromuconolactone + H2O <=> F- + 2 H+ + Maleylacetate | cytosol | 3.1.1.45 | lgl:AO203_08880 | -
rxn07909_c: 4-fluoromuconolactone lactonohydrolase | H2O + 4-Fluoromuconolactone <=> 2 H+ + F- + Maleylacetate | cytosol | 3.1.1.45 | lgl:AO203_08880 | -

Genes: btrm:SAMEA390648702879, lgl:AO203_08880